NADH dehydrogenase in Microcella alkaliphila JAM-AC0309

Genome GCF_002355395.1 (Actinomycetota); 1 of 15 orthologous groups present.

- NuoL, Membrane H+-translocase/NADH:ubiquinone oxidoreductase subunit 5 (chain L)/Multisubunit Na+/H+ antiporter, MnhA subunit (COG1009; EC 7.1.1.2): CPY97_RS04220 (WP_096420925.1, 445 aa), CPY97_RS06625 (WP_096421315.1, 954 aa), CPY97_RS10805 (WP_096422642.1, 977 aa)
  a ubiquinone + NADH + 5 H(+)(in) = a ubiquinol + NAD(+) + 4 H(+)(out)
Not found in this genome: NuoB (COG0377), NuoD (COG0649), NuoK (COG0713), NuoA (COG0838), NuoJ (COG0839), NuoC (COG0852), NuoH (COG1005), NuoN (COG1007), NuoM (COG1008), NuoG (COG1034), NuoI (COG1143), NuoF (COG1894), NuoE (COG1905), NDUFA12 (COG3761)
